# Coenzyme metabolism > iron-sulfur cluster assembly machinery > plastidial SUF system > transfer phase

Organism: Punica granatum
Source: MapMan bin assignment (PLAZA 5.0)

Coenzyme metabolism > iron-sulfur cluster assembly machinery > plastidial SUF system > transfer phase > scaffold protein (SUF-A) (1):
PGR004G0821

Coenzyme metabolism > iron-sulfur cluster assembly machinery > plastidial SUF system > transfer phase > scaffold protein (NFU1/2/3) (4):
PGR042G3227, PGR044G0478, PGR044G1571, PGR083G0503

Coenzyme metabolism > iron-sulfur cluster assembly machinery > plastidial SUF system > transfer phase > scaffold protein (HCF101) (1):
PGR102G2432

Coenzyme metabolism > iron-sulfur cluster assembly machinery > plastidial SUF system > transfer phase > assembly factor (IBA57) (1):
- PGR042G0448

Coenzyme metabolism > iron-sulfur cluster assembly machinery > plastidial SUF system > transfer phase > redox-dependent regulator (BolA4) (1):
PGR119G0757

Coenzyme metabolism > iron-sulfur cluster assembly machinery > plastidial SUF system > transfer phase > redox-dependent regulator (BolA2) (2):
- PGR044G0659
- PGR119G2472

Identifier: 7.11.1.2
Parent bin: Coenzyme metabolism > iron-sulfur cluster assembly machinery > plastidial SUF system
Child terms with annotated genes: Coenzyme metabolism > iron-sulfur cluster assembly machinery > plastidial SUF system > transfer phase > scaffold protein (SUF-A) (1); Coenzyme metabolism > iron-sulfur cluster assembly machinery > plastidial SUF system > transfer phase > scaffold protein (NFU1/2/3) (4); Coenzyme metabolism > iron-sulfur cluster assembly machinery > plastidial SUF system > transfer phase > scaffold protein (HCF101) (1); Coenzyme metabolism > iron-sulfur cluster assembly machinery > plastidial SUF system > transfer phase > assembly factor (IBA57) (1); Coenzyme metabolism > iron-sulfur cluster assembly machinery > plastidial SUF system > transfer phase > redox-dependent regulator (BolA4) (1); Coenzyme metabolism > iron-sulfur cluster assembly machinery > plastidial SUF system > transfer phase > redox-dependent regulator (BolA2) (2)
